Purine biosynthesis in Candidatus Aenigmarchaeota archaeon

Genome GCA_016432325.1 (Other_Archaea); 9 of 20 orthologous groups present.

- PurF, Glutamine phosphoribosylpyrophosphate amidotransferase (COG0034; EC 2.4.2.14): HYS81_04085 (QQG39531.1, 471 aa)
  5-phospho-beta-D-ribosylamine + L-glutamate + diphosphate = 5-phospho-alpha-D-ribose 1-diphosphate + L-glutamine + H2O
- PurN, Folate-dependent phosphoribosylglycinamide formyltransferase (COG0299; EC 2.1.2.2): HYS81_01220 (QQG40015.1, 262 aa)
  N(1)-(5-phospho-beta-D-ribosyl)glycinamide + (6R)-10-formyltetrahydrofolate = N(2)-formyl-N(1)-(5-phospho-beta-D-ribosyl)glycinamide + (6S)-5,6,7,8-tetrahydrofolate + H(+)
- PurL1, Phosphoribosylformylglycinamidine (FGAM) synthase, synthetase domain (COG0046; EC 6.3.5.3): HYS81_01225 (QQG40016.1, 1004 aa)
  N(2)-formyl-N(1)-(5-phospho-beta-D-ribosyl)glycinamide + L-glutamine + ATP + H2O = 2-formamido-N(1)-(5-O-phospho-beta-D-ribosyl)acetamidine + L-glutamate + ADP + phosphate + H(+)
- PurL2, Phosphoribosylformylglycinamidine (FGAM) synthase, glutamine amidotransferase domain (COG0047; EC 6.3.5.3): HYS81_01230 (QQG40017.1, 286 aa)
  N(2)-formyl-N(1)-(5-phospho-beta-D-ribosyl)glycinamide + L-glutamine + ATP + H2O = 2-formamido-N(1)-(5-O-phospho-beta-D-ribosyl)acetamidine + L-glutamate + ADP + phosphate + H(+)
- PurM, Phosphoribosylaminoimidazole (AIR) synthetase (COG0150; EC 6.3.3.1): HYS81_02550 (QQG40264.1, 372 aa)
  2-formamido-N(1)-(5-O-phospho-beta-D-ribosyl)acetamidine + ATP = 5-amino-1-(5-phospho-beta-D-ribosyl)imidazole + ADP + phosphate + H(+)
- PurK, Phosphoribosylaminoimidazole carboxylase (NCAIR synthetase) (COG0026; EC 6.3.4.18): HYS81_03300 (QQG39389.1, 388 aa)
  5-amino-1-(5-phospho-beta-D-ribosyl)imidazole + hydrogencarbonate + ATP = 5-carboxyamino-1-(5-phospho-D-ribosyl)imidazole + ADP + phosphate + 2 H(+)
- PurE, Phosphoribosylcarboxyaminoimidazole (NCAIR) mutase (COG0041; EC 5.4.99.18): HYS81_03295 (QQG39388.1, 341 aa)
  5-carboxyamino-1-(5-phospho-D-ribosyl)imidazole + H(+) = 5-amino-1-(5-phospho-D-ribosyl)imidazole-4-carboxylate
- PurB, Adenylosuccinate lyase (COG0015; EC 4.3.2.2): HYS81_01190 (QQG40009.1, 459 aa)
  (1) N(6)-(1,2-dicarboxyethyl)-AMP = fumarate + AMP. (2) (2S)-2-[5-amino-1-(5-phospho-beta-D-ribosyl)imidazole-4-carboxamido]succinate = 5-amino-1-(5-phospho-beta-D-ribosyl)imidazole-4-carboxamide + fumarate
- PurP, Phosphoribosylaminoimidazolecarboxamide-formate ligase (FAICAR synthetase) (COG1759; EC 6.3.4.23): HYS81_04700 (QQG39642.1, 372 aa)
  5-amino-1-(5-phospho-beta-D-ribosyl)imidazole-4-carboxamide + formate + ATP = 5-formamido-1-(5-phospho-D-ribosyl)imidazole-4-carboxamide + ADP + phosphate
Not found in this genome: PurD (COG0151), PurT (COG0027), PurU (COG0788), PurS (COG1828), PurC (COG0152), PurH (COG0138), PurO (COG3363), PurA (COG0104), GuaB (COG0516), GuaA1 (COG0518), GuaA2 (COG0519)
